# Pentose and glucuronate interconversions - Bipolaris oryzae
KEGG pathway bor00040
Organism: Bipolaris oryzae (Eukaryotes > Fungi > Ascomycetes > Dothideomycetes)
Derived from the reference map by orthology, which does not show that the pathway is active here.
Class: Metabolism > Carbohydrate metabolism

Galacturonate degradation, fungi, galacturonate => glycerol (module M00630, complete in this genome):
(1) D-Galacturonate => L-Galactonate. L-Galactonate + NADP+ <=> D-Galacturonate + NADPH + H+ (R07676, EC 1.1.1.365, 1.1.1.-). Catalysed by D-galacturonate reductase: COCMIDRAFT_86096; D-galacturonate reductase: COCMIDRAFT_879. Alternatively: L-Galactonate + NAD+ <=> D-Galacturonate + NADH + H+ (R10565, EC 1.1.1.-). Catalysed by D-galacturonate reductase: COCMIDRAFT_86096.
(2) L-Galactonate => 2-Dehydro-3-deoxy-L-galactonate. L-Galactonate <=> 2-Dehydro-3-deoxy-L-galactonate + H2O (R10532, EC 4.2.1.146). Catalysed by L-galactonate dehydratase: COCMIDRAFT_2503.
(3) 2-Dehydro-3-deoxy-L-galactonate => L-Glyceraldehyde. 2-Dehydro-3-deoxy-L-galactonate <=> Pyruvate + L-Glyceraldehyde (R10550, EC 4.1.2.54). Catalysed by L-threo-3-deoxy-hexylosonate aldolase: COCMIDRAFT_33737.
(4) L-Glyceraldehyde => Glycerol. L-Glyceraldehyde + NADPH + H+ <=> Glycerol + NADP+ (R10563, EC 1.1.1.372). Catalysed by L-glyceraldehyde reductase: COCMIDRAFT_86997.

Pectin degradation (module M00081, complete in this genome):
(1) Pectin => Pectate. Pectin + n H2O <=> n Methanol + Pectate (R02362, EC 3.1.1.11). Catalysed by pectinesterase: COCMIDRAFT_33900, COCMIDRAFT_4038.
(2) Pectate => Digalacturonate. Pectate + H2O <=> Digalacturonate + Pectate (R02360, EC 3.2.1.15). Catalysed by polygalacturonase: COCMIDRAFT_24541, COCMIDRAFT_33894, COCMIDRAFT_84894.
(3) Digalacturonate => D-Galacturonate. Digalacturonate + H2O <=> 2 D-Galacturonate (R07413, EC 3.2.1.67). Catalysed by galacturan 1,4-alpha-galacturonidase: COCMIDRAFT_39203.

Further reactions:
- D-Glucuronate <=> L-Gulonate. L-Gulonate + NADP+ <=> D-Glucuronate + NADPH + H+ (R01481, EC 1.1.1.2). Catalysed by alcohol dehydrogenase (NADP+): COCMIDRAFT_26596, COCMIDRAFT_29558, COCMIDRAFT_4361.
- L-Xylulose <=> Xylitol. Xylitol + NADP+ <=> L-Xylulose + NADPH + H+ (R01904, EC 1.1.1.10). Catalysed by L-xylulose reductase: COCMIDRAFT_91540, COCMIDRAFT_91983.
- Xylitol <=> D-Xylulose. Xylitol + NAD+ <=> D-Xylulose + NADH + H+ (R01896, EC 1.1.1.14, 1.1.1.9). Catalysed by L-iditol 2-dehydrogenase: COCMIDRAFT_82017, COCMIDRAFT_96942; D-xylulose reductase: COCMIDRAFT_34708, COCMIDRAFT_36528.
- D-Xylulose <=> D-Xylulose 5-phosphate. ATP + D-Xylulose <=> ADP + D-Xylulose 5-phosphate (R01639, EC 2.7.1.17). Catalysed by xylulokinase: COCMIDRAFT_88890.
- D-Glucose 1-phosphate => UDP-glucose. UTP + D-Glucose 1-phosphate <=> Diphosphate + UDP-glucose (R00289, EC 2.7.7.9). Catalysed by UTP--glucose-1-phosphate uridylyltransferase: COCMIDRAFT_5399.
- Xylitol <=> D-Xylose. Xylitol + NADP+ <=> D-Xylose + NADPH + H+ (R01431, EC 1.1.1.307, 1.1.1.431). Catalysed by D-xylose reductase: COCMIDRAFT_103379; D-xylose/L-arabinose reductase (NADPH): COCMIDRAFT_31692.
- D-Xylose => D-Xylonolactone. D-Xylose + NADP+ <=> D-Xylonolactone + NADPH + H+ (R01430, EC 1.1.1.179). Catalysed by D-xylose 1-dehydrogenase (NADP+, D-xylono-1,5-lactone-forming): COCMIDRAFT_26095.
- D-Xylose => Xylitol. Xylitol + NAD+ <=> D-Xylose + NADH + H+ (R09477, EC 1.1.1.307, 1.1.1.430). Catalysed by D-xylose reductase: COCMIDRAFT_103379.
- Pectate => D-Galacturonate. Pectate + H2O <=> D-Galacturonate + Pectate (R01982, EC 3.2.1.15, 3.2.1.67). Catalysed by polygalacturonase: COCMIDRAFT_24541, COCMIDRAFT_33894, COCMIDRAFT_84894; galacturan 1,4-alpha-galacturonidase: COCMIDRAFT_39203.
- Pectate => 4-(4-Deoxy-alpha-D-gluc-4-enuronosyl)-D-galacturonate. Pectate <=> 4-(4-Deoxy-alpha-D-gluc-4-enuronosyl)-D-galacturonate + Pectate (R02361, EC 4.2.2.2). Catalysed by pectate lyase: COCMIDRAFT_5331, COCMIDRAFT_6472, COCMIDRAFT_96897; pectate lyase: COCMIDRAFT_10041, COCMIDRAFT_109539, COCMIDRAFT_33355, COCMIDRAFT_5646, COCMIDRAFT_95563.
- 2-Dehydro-3-deoxy-D-gluconate <=> (4S)-4,6-Dihydroxy-2,5-dioxohexanoate. 2-Dehydro-3-deoxy-D-gluconate + NAD+ <=> (4S)-4,6-Dihydroxy-2,5-dioxohexanoate + NADH + H+ (R01542, EC 1.1.1.127). Catalysed by 2-dehydro-3-deoxy-D-gluconate 5-dehydrogenase: COCMIDRAFT_81966.
- D-Ribulose 5-phosphate <=> D-Xylulose 5-phosphate (R01529, EC 5.1.3.1). Catalysed by ribulose-phosphate 3-epimerase: COCMIDRAFT_104605.
- D-Ribulose <=> D-Ribulose 5-phosphate. ATP + D-Ribulose <=> ADP + D-Ribulose 5-phosphate (R01526, EC 2.7.1.47). Catalysed by D-ribulokinase: COCMIDRAFT_82416.
- L-Arabitol <=> L-Arabinose. L-Arabitol + NAD+ <=> L-Arabinose + NADH + H+ (R01758, EC 1.1.1.-). Catalysed by L-arabinose reductase: COCMIDRAFT_109442.
- L-Arabitol <=> L-Arabinose. L-Arabitol + NADP+ <=> L-Arabinose + NADPH + H+ (R01759, EC 1.1.1.-). Catalysed by D-xylose/L-arabinose reductase (NADPH): COCMIDRAFT_31692.
- L-Arabitol <=> L-Xylulose. L-Arabitol + NAD+ <=> L-Xylulose + NADH + H+ (R01903, EC 1.1.1.12). Catalysed by L-arabinitol 4-dehydrogenase: COCMIDRAFT_39193, COCMIDRAFT_94561.
- D-Arabitol <=> D-Ribulose. D-Arabitol + NAD+ <=> D-Ribulose + NADH + H+ (R07134, EC 1.1.1.250). Catalysed by D-arabinitol 2-dehydrogenase: COCMIDRAFT_84319.
- D-Arabitol <=> D-Xylulose. D-Arabitol + NADP+ <=> D-Xylulose + NADPH + H+ (R07143, EC 1.1.1.287). Catalysed by D-arabinitol dehydrogenase (NADP+): COCMIDRAFT_93489.
- D-Arabitol <=> D-Ribulose. D-Arabitol + NADP+ <=> D-Ribulose + NADPH + H+ (R07144, EC 1.1.1.287). Catalysed by D-arabinitol dehydrogenase (NADP+): COCMIDRAFT_93489.

Modules complete in this genome:
- Galacturonate degradation, fungi, galacturonate => glycerol (M00630)
- Pectin degradation (M00081)
